Protein modification > phosphorylation > protein kinase (NEK)
Arabidopsis thaliana, MapMan bin assignment (MapMan store resource 532)

Identifier: 18.4.14
Parent bin: Protein modification > phosphorylation

Genes assigned to this bin (7):
NEK1, NEK2, NEK3, NEK4, NEK5, NEK6, Nek7
